Carnitine metabolism in Roseobacter ponti

Class: Amine and polyamine metabolism. Proteins placed by automatic annotation (unreviewed entries).

Member: carnitine 3-dehydrogenase (EC 1.1.1.108). Genes: G3256_10600 (A0A858SRS1)
  carnitine + NAD(+) = 3-dehydrocarnitine + NADH + H(+) [RHEA:19265]
